7,8-dihydroneopterin triphosphate biosynthesis in Exobacillus caeni

Class: Cofactor biosynthesis. Proteins placed by automatic annotation (unreviewed entries).

Sub-pathway: 7,8-dihydroneopterin triphosphate from GTP
Step 1 of 1: GTP cyclohydrolase I (EC 3.5.4.16). Genes: folE (FCL54_18195, A0A5R9F868)
  GTP + H2O = 7,8-dihydroneopterin 3'-triphosphate + formate + H(+) [RHEA:17473]
